Lipid IV(A) biosynthesis in Mucilaginibacter pedocola

Class: Glycolipid biosynthesis. Proteins placed by automatic annotation (unreviewed entries).

Sub-pathway: lipid IV(A) from (3R)-3-hydroxytetradecanoyl-[acyl-carrier-protein] and UDP-N-acetyl-alpha-D-glucosamine
Step 2 of 6: UDP-3-O-acyl-N-acetylglucosamine deacetylase (EC 3.5.1.108). Genes: lpxC (BC343_20065, A0A1S9PK03)
  a UDP-3-O-[(3R)-3-hydroxyacyl]-N-acetyl-alpha-D-glucosamine + H2O = a UDP-3-O-[(3R)-3-hydroxyacyl]-alpha-D-glucosamine + acetate [RHEA:67816]
Step 6 of 6: tetraacyldisaccharide 4'-kinase (EC 2.7.1.130). Genes: lpxK (BC343_11055, A0A1S9PC72)
  a lipid A disaccharide + ATP = a lipid IVA + ADP + H(+) [RHEA:67840]
